One subsystem of Gut microbiome atlas model msp_0411, a genome-scale metabolic model of unclassified Akkermansia (metagenomic species pangenome msp_0411): 15 reactions.
The model file names no subsystems; reactions are grouped by the subsystem or pathway that their identifiers have in BiGG, VMH, KEGG or MetaCyc, so a group may be only a fragment of its pathway.

reaction | equation | compartment | EC | gene rule | PMID
2-Acetolactate pyruvate-lyase (carboxylating) | 2 Pyruvate + H+ -> CO2 + ALCTT | cytosol | 2.2.1.6, 4.1.3.18 | - | -
2,3-Dihydroxy-3-methylbutanoate:NADP+ oxidoreductase (isomerizing) | NADPH + H+ + ALCTT -> NADP + 2,3-Dihydroxy-isovalerate | cytosol | 1.1.1.86 | - | -
2,3-Dihydroxy-3-methylbutanoate hydro-lyase | 2,3-Dihydroxy-isovalerate -> H2O + 3-Methyl-2-oxobutanoate | cytosol | 4.2.1.9 | - | -
5,10-Methylenetetrahydrofolate:3-methyl-2-oxobutanoate | H2O + 3-Methyl-2-oxobutanoate + 5-10-Methylenetetrahydrofolate <-> Tetrahydrofolate + 2-Dehydropantoate | cytosol | 2.1.2.11 | - | -
(R)-Pantoate:NADP+ 2-oxidoreductase | NADPH + H+ + 2-Dehydropantoate -> NADP + Pantoate | cytosol | 1.1.1.169 | - | -
ATP:pantothenate 4'-phosphotransferase | ATP + Pantetheine -> ADP + Phosphopantetheine | cytosol | 2.7.1.33, 2.7.1.34 | - | -
ATP:pantetheine-4'-phosphate adenylyltransferase | ATP + Phosphopantetheine <-> PPi + Dephospho-CoA | cytosol | 2.7.7.3 | - | -
ATP:dephospho-CoA 3'-phosphotransferase | ATP + Dephospho-CoA -> ADP + CoA | cytosol | 2.7.1.24 | - | -
Dephospho-CoA nucleotidohydrolase | H2O + Dephospho-CoA -> AMP + Phosphopantetheine | cytosol | 3.6.1.9 | - | -
ATP:pantothenate 4'-phosphotransferase | ATP + N-Pantothenoylcysteine <-> ADP + (R)-4'-Phosphopantothenoyl-L-cysteine | cytosol | 2.7.1.33 | - | -
N-[(R)-4'-Phosphopantothenoyl]-L-cysteine carboxy-lyase | H+ + (R)-4'-Phosphopantothenoyl-L-cysteine -> CO2 + Phosphopantetheine | cytosol | 4.1.1.36 | - | -
CoA:apo-[acyl-carrier-protein] pantetheinephosphotransferase | CoA + apo-ACP -> Adenosine 3-5-bisphosphate + ACP | cytosol | 2.7.8.7 | - | -
ATP:pantothenate 4'-phosphotransferase | ATP + PAN -> ADP + 4-phosphopantothenate | cytosol | 2.7.1.33 | - | -
phosphopantothenate-cysteine ligase | CTP + L-Cysteine + 4-phosphopantothenate -> PPi + CMP + (R)-4'-Phosphopantothenoyl-L-cysteine | cytosol | 6.3.2.5 | - | -
(R)-4'-Phosphopantothenate:L-cysteine ligase | ATP + L-Cysteine + 4-phosphopantothenate -> PPi + AMP + (R)-4'-Phosphopantothenoyl-L-cysteine | cytosol | 6.3.2.5 | - | -

Subsystem: Pantothenate and CoA biosynthesis